molybdenum cofactor biosynthesis

Organism: Boechera stricta
Source: BstrictaCyc enzyme list, placed on PMN pathways by enzyme name (computationally predicted pathway/genome database)

Reactions in order:
1. ATP [in] + molybdate [out] + H2O [in] => ADP [in] + phosphate [in] + molybdate [in] + H+ [in] (EC 7.3.2.5; ABC-19-RXN; location: inner membrane (sensu Gram-negative Bacteria))
   enzyme: transport of molybdate, encoded by Bostr.9638s0106, Bostr.17016s0007, Bostr.0556s0254, Bostr.0697s0128, Bostr.26675s0050, Bostr.7200s0169
2. H+ + molybdopterin + ATP => adenylyl-molybdopterin + diphosphate (EC 2.7.7.75; RXN-8344)
   enzyme: molybdopterin adenylyltransferase, encoded by Bostr.26527s0109
3. adenylyl-molybdopterin + molybdate + H+ => MoO2-molybdopterin cofactor + AMP + H2O (EC 2.10.1.1; RXN-8348)
   enzyme: molybdopterin molybdotransferase, encoded by Bostr.26527s0109
   follows step 1

Genes (7): Bostr.9638s0106, Bostr.17016s0007, Bostr.0556s0254, Bostr.0697s0128, Bostr.26675s0050, Bostr.7200s0169, Bostr.26527s0109

Identifier: PWY-8171
Synonyms: moco biosynthesis; molybdopterin biosynthesis
Pathway class: Molybdenum-Containing Cofactor Biosynthesis
Linked pathways: MoO2(OH)-molybdopterin cofactor -> bis(guanylyl molybdenum cofactor) biosynthesis -> guanylyl molybdenum cofactor biosynthesis -> cytidylyl molybdenum cofactor biosynthesis; molybdopterin -> molybdenum cofactor biosynthesis; MoO2-molybdopterin cofactor -> bis(guanylyl molybdenum cofactor) biosynthesis -> guanylyl molybdenum cofactor biosynthesis -> cytidylyl molybdenum cofactor biosynthesis; MoO2-molybdopterin cofactor -> bis(guanylyl molybdenum cofactor) biosynthesis -> cytidylyl molybdenum cofactor biosynthesis -> guanylyl molybdenum cofactor biosynthesis
Evidence in the reference record: experimental
